Tricarboxylic acid cycle in Sphingomonas dokdonensis

Class: Carbohydrate metabolism. Proteins placed by automatic annotation (unreviewed entries).

Sub-pathway: isocitrate from oxaloacetate
Step 1 of 2: citrate synthase (unknown stereospecificity) (EC 2.3.3.16); citrate (Si)-synthase (EC 2.3.3.1). Genes: gltA (SPDO_16540, A0A245ZPG3)
  oxaloacetate + acetyl-CoA + H2O = citrate + CoA + H(+) [RHEA:16845]
Step 1 of 2: citrate synthase (unknown stereospecificity) (EC 2.3.3.16); citrate (Si)-synthase (EC 2.3.3.1); 2-methylcitrate synthase (EC 2.3.3.5). Genes: prpC (SPDO_23770, A0A245ZI18)
  oxaloacetate + acetyl-CoA + H2O = citrate + CoA + H(+) [RHEA:16845]
  propanoyl-CoA + oxaloacetate + H2O = (2S,3S)-2-methylcitrate + CoA + H(+) [RHEA:23780]
Step 2 of 2: aconitate hydratase (EC 4.2.1.3); 2-methylisocitrate dehydratase (EC 4.2.1.99). Genes: acnA_1 (SPDO_14410, A0A245ZNW4)
  citrate = D-threo-isocitrate [RHEA:10336]
  (2S,3R)-3-hydroxybutane-1,2,3-tricarboxylate = 2-methyl-cis-aconitate + H2O [RHEA:17941]

Sub-pathway: succinate from succinyl-CoA (ligase route)
Step 1 of 1: succinate--CoA ligase (ADP-forming) (EC 6.2.1.5); succinate--CoA ligase (GDP-forming) (EC 6.2.1.4). Genes: sucD (SPDO_01550, A0A245ZU62)
  succinate + ATP + CoA = succinyl-CoA + ADP + phosphate [RHEA:17661]
  GTP + succinate + CoA = succinyl-CoA + GDP + phosphate [RHEA:22120]
Step 1 of 1: succinate--CoA ligase (ADP-forming) (EC 6.2.1.5); succinate--CoA ligase (GDP-forming) (EC 6.2.1.4); malate--CoA ligase (EC 6.2.1.9). Genes: sucC (SPDO_13460, A0A245ZNK4)
  succinate + ATP + CoA = succinyl-CoA + ADP + phosphate [RHEA:17661]
  GTP + succinate + CoA = succinyl-CoA + GDP + phosphate [RHEA:22120]
  (S)-malate + ATP + CoA = (S)-malyl-CoA + ADP + phosphate [RHEA:26193]

Sub-pathway: fumarate from succinate (eukaryal route)
Step 1 of 1: succinate dehydrogenase (EC 1.3.5.1). Genes: sdhB (SPDO_01590, A0A245ZU63), sdhA (SPDO_01650, A0A245ZU70)
  a quinone + succinate = fumarate + a quinol [RHEA:40523]

Sub-pathway: (S)-malate from fumarate
Step 1 of 1: fumarate hydratase (EC 4.2.1.2). Genes: fumC (SPDO_07940, A0A245ZVY2)
  (S)-malate = fumarate + H2O [RHEA:12460]

Not placed at a step:
Other members. Genes: SPDO_01660 (A0A245ZU85)
